Organism: Aegilops tauschii
Source: MapMan bin assignment (PLAZA 5.0)

Genes assigned to this bin (2):
- AET3Gv20979800
- AET4Gv20258700

MapMan bin: Vesicle trafficking > exocytic trafficking > exocytosis regulation > Exocyst-associated SCD complex > component SCD2
Identifier: 22.5.2.1.2
Parent bin: Vesicle trafficking > exocytic trafficking > exocytosis regulation > Exocyst-associated SCD complex
